Organism: Panicum hallii
Source: MapMan bin assignment (PLAZA 5.0)

Genes assigned to this bin (1):
- Pahal.1G031700

MapMan bin: Secondary metabolism > terpenoids > cycloartenol biosynthesis > cycloartenol synthase
Identifier: 9.1.5.3
Parent bin: Secondary metabolism > terpenoids > cycloartenol biosynthesis
